Clusters of the STRING functional association network
Organism: Monodelphis domestica
Each line gives the genes, then the name.

ODF3L1, F6TYE0_MONDO, OR1N2, DNAJC30, CNBP -> Regulation of mitochondrial ATP synthesis coupled proton transport, and Positive regulation of cytoplasmic translation
AMZ1, STK31, TMEM183A, MND1, FSTL5, C2H1orf87, F7GF68_MONDO, CADPS, RNF212B, ATP13A1, SYCP1, F7FKP9_MONDO, C6H9orf84, F6PFS5_MONDO, PCNX1, CCNB1IP1, NKAIN3, PCNX4, PCNX2, PCNX3, DMC1, TMEM72, F7DPB1_MONDO, RDM1, CRABP1, F7FST0_MONDO, OGFOD1, FSTL4, PSMC3IP, MEI1, PCMT1, TERB2, MEI4, HORMAD1, HSF2BP, RNF13, SPO11, SYCP2L, NKAIN2, C14orf39, RNF212, SYCE3, ENSMODP00000044398, CNTNAP5, C3H19orf57, HORMAD2, C3H19orf25, SYCP3, ENSMODP00000051641, SYCE2, NKAIN4, SYCP2, SETD9, SYCE1L -> Mixed, incl. Homologous chromosome pairing at meiosis, and Protein Pecanex
TMEM183A, MND1, C2H1orf87, RNF212B, SYCP1, F7FKP9_MONDO, C6H9orf84, F6PFS5_MONDO, CCNB1IP1, DMC1, F7DPB1_MONDO, CRABP1, F7FST0_MONDO, OGFOD1, PSMC3IP, MEI1, PCMT1, TERB2, MEI4, HORMAD1, HSF2BP, RNF13, SPO11, SYCP2L, C14orf39, RNF212, SYCE3, ENSMODP00000044398, C3H19orf57, HORMAD2, C3H19orf25, SYCP3, ENSMODP00000051641, SYCE2, SYCP2, SYCE1L -> Mixed, incl. Homologous chromosome pairing at meiosis, and Synaptonemal complex protein 2-like
MND1, SYCP1, F7FKP9_MONDO, C6H9orf84, F6PFS5_MONDO, CCNB1IP1, DMC1, F7DPB1_MONDO, CRABP1, F7FST0_MONDO, OGFOD1, PSMC3IP, MEI1, TERB2, MEI4, HORMAD1, SPO11, SYCP2L, C14orf39, RNF212, SYCE3, ENSMODP00000044398, HORMAD2, SYCP3, SYCE2, SYCP2, SYCE1L -> Synaptonemal complex, and Strand invasion
MND1, SYCP1, F7FKP9_MONDO, C6H9orf84, CCNB1IP1, DMC1, F7FST0_MONDO, OGFOD1, PSMC3IP, MEI1, MEI4, HORMAD1, SPO11, C14orf39, RNF212, SYCE3, ENSMODP00000044398, HORMAD2, SYCP3, SYCE2, SYCP2, SYCE1L -> Synaptonemal complex, and Strand invasion
MND1, SYCP1, F7FKP9_MONDO, DMC1, F7FST0_MONDO, OGFOD1, PSMC3IP, HORMAD1, SPO11, C14orf39, SYCE3, HORMAD2, SYCP3, SYCE2, SYCP2, SYCE1L -> Mixed, incl. Central element, and Strand invasion
SYCP1, F7FKP9_MONDO, OGFOD1, C14orf39, SYCE3, HORMAD2, SYCP3, SYCE2, SYCP2, SYCE1L -> Central element, and Synaptonemal complex protein 2-like
SYCP1, SYCE3, HORMAD2, SYCE2, SYCE1L -> Central element, and HORMA domain
MND1, DMC1, F7FST0_MONDO, PSMC3IP, HORMAD1, SPO11 -> Strand invasion, and Leucine zipper with capping helix domain
TMEM183A, PCMT1, HSF2BP, RNF13, C3H19orf57, ENSMODP00000051641 -> Mixed, incl. Double-strand break repair involved in meiotic recombination, and Meiotic DNA repair synthesis
AMZ1, STK31, FSTL5, F7GF68_MONDO, CADPS, ATP13A1, PCNX1, NKAIN3, PCNX4, PCNX2, PCNX3, TMEM72, RDM1, FSTL4, NKAIN2, CNTNAP5, NKAIN4 -> Mixed, incl. Protein Pecanex, and Na,K-Atpase Interacting protein
AMZ1, FSTL5, F7GF68_MONDO, CADPS, NKAIN3, TMEM72, RDM1, FSTL4, NKAIN2, CNTNAP5, NKAIN4 -> Mixed, incl. Na,K-Atpase Interacting protein, and Rad52 family
FSTL5, CADPS, NKAIN3, FSTL4, NKAIN2, CNTNAP5 -> Mixed, incl. Na,K-Atpase Interacting protein, and Calcium-dependent secretion activator
AMZ1, F7GF68_MONDO, TMEM72, RDM1, NKAIN4 -> Mixed, incl. Rad52 family, and Na,K-Atpase Interacting protein
STK31, ATP13A1, PCNX1, PCNX2, PCNX3 -> Protein Pecanex, and Transmembrane protein dislocase activity
F6SRS7_MONDO, GABRA5, GLRA3, GABRE, GABRA3, GABRQ, GABRP, ARHGEF39, GABRA1, GABRA6, GLRA1, PLCL1, MOCS1, TRAK2, RNLS, GLRA2, GABRR2, GABRR1, AMER3, RASSF6, GABRG1, GABRA4, F6ZB46_MONDO, ARHGEF9, F7F4X5_MONDO, GABRR3, GABRB3, GABRB2, GABRD, GABRA2, GPHN, LOC100024619, GABRB1, MOCS2, GLRB, AMER2, GABRG2 -> Gamma-aminobutyric acid A receptor/Glycine receptor alpha, and Molybdenum cofactor biosynthesis
F6SRS7_MONDO, GABRA5, GLRA3, GABRE, GABRA3, GABRQ, GABRP, GABRA1, GABRA6, GLRA1, PLCL1, MOCS1, TRAK2, GLRA2, GABRR2, GABRR1, GABRG1, GABRA4, F6ZB46_MONDO, F7F4X5_MONDO, GABRR3, GABRB3, GABRB2, GABRD, GABRA2, GPHN, LOC100024619, GABRB1, MOCS2, GLRB, GABRG2 -> Gamma-aminobutyric acid A receptor/Glycine receptor alpha, and Molybdenum cofactor biosynthesis
F6SRS7_MONDO, GABRA5, GABRE, GABRA3, GABRQ, GABRP, GABRA1, GABRA6, PLCL1, TRAK2, GABRR2, GABRR1, GABRG1, GABRA4, F6ZB46_MONDO, GABRR3, GABRB3, GABRB2, GABRD, GABRA2, GABRB1, GABRG2 -> GABA-A receptor complex
F6SRS7_MONDO, GABRA5, GABRE, GABRA3, GABRQ, GABRP, GABRA1, GABRR2, GABRR1, F6ZB46_MONDO, GABRR3, GABRA2, GABRG2 -> GABA-A receptor complex
GABRA5, GABRE, GABRA1, F6ZB46_MONDO, GABRA2, GABRG2 -> GABA-gated chloride ion channel activity
LOC100010571, TAF13, GTF2A1, TAF2, F6VW37_MONDO, TAF6, TBP, F7G224_MONDO, GTF2H1, TBPL2, GTF2H5, MNAT1, F7FNJ8_MONDO, TAF5, GTF2A2, F7AM90_MONDO, GTF2B, TAF8, F7FIQ6_MONDO, GTF2H4, TAF4, TBPL1, GTF2E1, TAF10, ERCC3, GTF2E2, CDK7, TAF4B, ERCC2, STON1, TAF7, GTF2H3, F6ZW75_MONDO, LOC100015833, CCNH, ENSMODP00000044533, TAF7L, ENSMODP00000048085, ENSMODP00000050173, TAF11, TAF1, TAF3, TAF12 -> Basal transcription factors, and RNA polymerase II preinitiation complex assembly
PLCL1, GABRG1, GABRA4, GABRB3, GABRB2, GABRB1 -> Cellular response to histamine, and Gamma-aminobutyric acid receptor subunit gamma-1/4
GLRA3, GLRA1, MOCS1, GLRA2, GPHN, LOC100024619, MOCS2, GLRB -> Extracellularly glycine-gated ion channel activity, and Nitrate reductase activity
ARHGEF39, RNLS, AMER3, RASSF6, ARHGEF9, AMER2 -> Mixed, incl. WTX protein, and Monoamine oxidase activity
LOC100010571, GTF2A1, GTF2H1, TBPL2, GTF2H5, MNAT1, GTF2A2, GTF2B, F7FIQ6_MONDO, GTF2H4, TBPL1, GTF2E1, ERCC3, CDK7, ERCC2, GTF2H3, LOC100015833, CCNH, ENSMODP00000044533 -> Transcription factor TFIIH holo complex, and Transcription factor TFIIA complex
CHRND, CHRNG, CHRNB1, LOC100027128, CHRNA1, CHRNB3, CHRNA6, CLCN6, CHRNB4, COLQ, CHRNA2, CHRNA4, LRP4, CHRNA9, ULK4, BCHE, RAPSN, DOK7, CHRNA5, AGRN, CHRNB2, CHRNA3, MUSK, CHRNE -> Acetylcholine binding and downstream events, and Regulation of synaptic assembly at neuromuscular junction
CHRNB1, LOC100027128, CHRNA1, CHRNB3, CHRNA6, CHRNB4, CHRNA2, CHRNA4, CHRNA9, ULK4, CHRNA5, CHRNB2 -> Highly calcium permeable postsynaptic nicotinic acetylcholine receptors
CHRNB1, LOC100027128, CHRNA1, CHRNA2, CHRNA9 -> Acetylcholine binding, and Highly calcium permeable postsynaptic nicotinic acetylcholine receptors
GTF2H5, MNAT1, GTF2H4, GTF2E1, ERCC3, CDK7, ERCC2, GTF2H3, LOC100015833, CCNH -> Transcription factor TFIIH holo complex
CHRND, LRP4, RAPSN, DOK7, AGRN, MUSK -> Mixed, incl. Regulation of synaptic assembly at neuromuscular junction, and Synaptic assembly at neuromuscular junction
RNF149, ZBTB11, SPRR3, MBOAT7, TMEM129, FAM53A, MINK1, RNF19A, RNF121, LRRC24, FAM189A1, N4BP1, RNFT1, RNF25, RNFT2, CGREF1, GRAMD4, RNF19B, EMP1, DTX2, RNF183, F6TEI1_MONDO, RNF186, GLI4, GBX1, ADORA1, RNF144A, ZNF319, CGRRF1, NKRF, TM6SF2, LOC130459008, ENSMODP00000048553, DZANK1, ENSMODP00000050297, RNF130, ENSMODP00000050870, SPOCK1, C1H5orf58, RNF223, ENSMODP00000058072, SPOCK3 -> Mostly uncharacterized, incl. E3 ubiquitin ligase RBR family, and PA domain
RNF149, ZBTB11, SPRR3, TMEM129, FAM53A, MINK1, RNF19A, RNF121, LRRC24, RNFT1, RNF25, RNFT2, CGREF1, GRAMD4, EMP1, DTX2, RNF183, F6TEI1_MONDO, RNF186, GLI4, ADORA1, RNF144A, ZNF319, CGRRF1, NKRF, LOC130459008, ENSMODP00000048553, DZANK1, RNF130, ENSMODP00000050870, SPOCK1, RNF223, ENSMODP00000058072, SPOCK3 -> Mostly uncharacterized, incl. PA domain, and RING finger protein RNF121/RNF175
RNF149, TMEM129, FAM53A, MINK1, RNF19A, RNF121, LRRC24, RNFT1, RNF25, RNFT2, GRAMD4, EMP1, DTX2, RNF183, F6TEI1_MONDO, RNF186, GLI4, ADORA1, RNF144A, ZNF319, NKRF, LOC130459008, ENSMODP00000048553, DZANK1, RNF130, ENSMODP00000050870, RNF223, ENSMODP00000058072 -> Mostly uncharacterized, incl. PA domain, and RING finger protein RNF121/RNF175
TMEM129, FAM53A, RNF19A, RNF121, LRRC24, RNFT1, RNFT2, GRAMD4, EMP1, DTX2, RNF183, F6TEI1_MONDO, RNF186, GLI4, ADORA1, RNF144A, NKRF, ENSMODP00000048553, DZANK1, RNF130, RNF223, ENSMODP00000058072 -> Mostly uncharacterized, incl. RING finger protein RNF121/RNF175, and RING finger and transmembrane domain-containing protein 1/2
TMEM129, FAM53A, RNF19A, RNF121, RNFT1, RNFT2, DTX2, RNF183, F6TEI1_MONDO, RNF186, RNF144A, ENSMODP00000048553, DZANK1, RNF223, ENSMODP00000058072 -> Mixed, incl. RING finger protein RNF121/RNF175, and RING finger and transmembrane domain-containing protein 1/2
TMEM129, FAM53A, RNF19A, RNFT1, DTX2, RNF183, RNF186, RNF144A, RNF223, ENSMODP00000058072 -> Mixed, incl. E3 ubiquitin ligase RBR family, and RING finger and transmembrane domain-containing protein 1/2
RNF183, RNF186, RNF144A, RNF223, ENSMODP00000058072 -> Mixed, incl. cis-Golgi network membrane, and Protein K29-linked ubiquitination
GTF2H4, GTF2E1, ERCC3, ERCC2, GTF2H3 -> Nucleotide-excision repair, DNA duplex unwinding, and Core TFIIH complex portion of holo TFIIH complex
LRRC24, GRAMD4, EMP1, GLI4, ADORA1, NKRF, RNF130 -> Mixed, incl. Negative regulation of toll-like receptor 9 signaling pathway, and Adenosine receptor
RNF149, MINK1, RNF25, ZNF319, ENSMODP00000050870 -> Domain found in NIK1-like kinases, mouse citron and yeast ROM1, ROM2, and Domain in RING finger and WD repeat containing proteins and DEXDc-like helicases subfamily related to the UBCc domain
